Organism: Nocardia veterana. Proteins placed by automatic annotation (unreviewed entries).

Sub-pathway: D-glyceraldehyde 3-phosphate and glycerone phosphate from D-glucose
Step 2 of 4: glucose-6-phosphate isomerase (EC 5.3.1.9). Genes: pgi (HGA07_04945, A0A7X6LW04)
  alpha-D-glucose 6-phosphate = beta-D-fructose 6-phosphate [RHEA:11816]
Step 3 of 4: 6-phosphofructokinase (EC 2.7.1.11); tagatose-6-phosphate kinase (EC 2.7.1.144). Genes: pfkA (HGA07_03435, A0A7X6RGP5)
  beta-D-fructose 6-phosphate + ATP = beta-D-fructose 1,6-bisphosphate + ADP + H(+) [RHEA:16109]
  D-tagatofuranose 6-phosphate + ATP = D-tagatofuranose 1,6-bisphosphate + ADP + H(+) [RHEA:12420]
Step 4 of 4: fructose-bisphosphate aldolase (EC 4.1.2.13). Genes: fbaA (HGA07_15395, A0A7X6LYQ6)
  beta-D-fructose 1,6-bisphosphate = D-glyceraldehyde 3-phosphate + dihydroxyacetone phosphate [RHEA:14729]

Sub-pathway: D-glyceraldehyde 3-phosphate from glycerone phosphate
Step 1 of 1: triose-phosphate isomerase (EC 5.3.1.1). Genes: tpiA (HGA07_14785, A0A7X6LZ74)
  D-glyceraldehyde 3-phosphate = dihydroxyacetone phosphate [RHEA:18585]

Sub-pathway: pyruvate from D-glyceraldehyde 3-phosphate
Step 2 of 5: phosphoglycerate kinase (EC 2.7.2.3). Genes: pgk (HGA07_14790, A0A7X6LYI6)
  (2R)-3-phosphoglycerate + ATP = (2R)-3-phospho-glyceroyl phosphate + ADP [RHEA:14801]
Step 3 of 5: phosphoglycerate mutase (2,3-diphosphoglycerate-dependent) (EC 5.4.2.11); phosphoglycerate mutase (2,3-diphosphoglycerate-independent) (EC 5.4.2.12). Genes: gpmA (HGA07_25705, A0A7X6M2D6)
  (2R)-2-phosphoglycerate = (2R)-3-phosphoglycerate [RHEA:15901]
Step 4 of 5: phosphopyruvate hydratase (EC 4.2.1.11). Genes: eno (HGA07_23765, A0A7X6RJX0)
  (2R)-2-phosphoglycerate = phosphoenolpyruvate + H2O [RHEA:10164]
Step 5 of 5: pyruvate kinase (EC 2.7.1.40). Genes: pyk (HGA07_28435, A0A7X6RKM4)
  pyruvate + ATP = phosphoenolpyruvate + ADP + H(+) [RHEA:18157]

Pathway: glycolysis (carbohydrate degradation) in Nocardia veterana.
